A KEGG organism pathway
Organism: Thermococcus paralvinellae (Prokaryotes > Archaea > Methanobacteriota > Thermococcus)
The steps and any description are KEGG's general ones. This genome's genes are matched to them by orthology.

## Reactions
- Isocitrate <=> 2-Oxoglutarate. Isocitrate + NAD+ <=> 2-Oxoglutarate + CO2 + NADH + H+ (R00709, EC 1.1.1.286). Catalysed by isocitrate--homoisocitrate dehydrogenase: TES1_0505.
- 2-Oxoglutarate <=> Succinyl-CoA. 2 Reduced ferredoxin + Succinyl-CoA + CO2 + 2 H+ <=> 2 Oxidized ferredoxin + 2-Oxoglutarate + CoA (R01197, EC 1.2.7.11, 1.2.7.3). Catalysed by 2-oxoglutarate/2-oxoacid ferredoxin oxidoreductase subunit alpha: TES1_0420, TES1_0658, TES1_0661; 2-oxoglutarate/2-oxoacid ferredoxin oxidoreductase subunit beta: TES1_0421, TES1_0657, TES1_0660; 2-oxoglutarate ferredoxin oxidoreductase subunit delta: TES1_0662; 2-oxoglutarate ferredoxin oxidoreductase subunit gamma: TES1_0656, TES1_0659.
- Fumarate <=> (S)-Malate. (S)-Malate <=> Fumarate + H2O (R01082, EC 4.2.1.2). Catalysed by fumarate hydratase subunit alpha: TES1_1570; fumarate hydratase subunit beta: TES1_1574.
- Pyruvate <=> Acetyl-CoA. 2 Reduced ferredoxin + Acetyl-CoA + CO2 + 2 H+ <=> 2 Oxidized ferredoxin + Pyruvate + CoA (R01196, EC 1.2.7.1, 1.2.7.11). Catalysed by pyruvate ferredoxin oxidoreductase alpha subunit: TES1_1550; pyruvate ferredoxin oxidoreductase beta subunit: TES1_1549; pyruvate ferredoxin oxidoreductase delta subunit: TES1_1551; 2-oxoglutarate/2-oxoacid ferredoxin oxidoreductase subunit alpha: TES1_0420, TES1_0658, TES1_0661; 2-oxoglutarate/2-oxoacid ferredoxin oxidoreductase subunit beta: TES1_0421, TES1_0657, TES1_0660; 2-oxoisovalerate/pyruvate ferredoxin oxidoreductase gamma subunit: TES1_1555.
- Oxaloacetate => Phosphoenolpyruvate. GTP + Oxaloacetate <=> GDP + Phosphoenolpyruvate + CO2 (R00431, EC 4.1.1.32). Catalysed by phosphoenolpyruvate carboxykinase (GTP): TES1_0296.
- Oxaloacetate => Phosphoenolpyruvate. ITP + Oxaloacetate <=> IDP + Phosphoenolpyruvate + CO2 (R00726, EC 4.1.1.32). Catalysed by phosphoenolpyruvate carboxykinase (GTP): TES1_0296.
- Pyruvate => Oxaloacetate. ATP + Pyruvate + HCO3- <=> ADP + Orthophosphate + Oxaloacetate (R00344, EC 6.4.1.1). Catalysed by pyruvate carboxylase subunit B: TES1_0364.

## Compounds on the reference map, across all species
Pyruvate; Acetyl-CoA; 2-Oxoglutarate; Oxaloacetate; Succinate; Thiamin diphosphate; Phosphoenolpyruvate; Succinyl-CoA; Fumarate; (S)-Malate; Citrate; Isocitrate; cis-Aconitate; 2-(alpha-Hydroxyethyl)thiamine diphosphate; Oxalosuccinate; 3-Carboxy-1-hydroxypropyl-ThPP; Enzyme N6-(lipoyl)lysine; Enzyme N6-(dihydrolipoyl)lysine; [Dihydrolipoyllysine-residue succinyltransferase] S-succinyldihydrolipoyllysine; [Dihydrolipoyllysine-residue acetyltransferase] S-acetyldihydrolipoyllysine

This pathway is Citrate cycle (TCA cycle) - Thermococcus paralvinellae.
KEGG pathway ths00020
Class: Metabolism > Carbohydrate metabolism

The citrate cycle (TCA cycle, Krebs cycle) is an important aerobic pathway for the final steps of the oxidation of carbohydrates and fatty acids. The cycle starts with acetyl-CoA, the activated form of acetate, derived from glycolysis and pyruvate oxidation for carbohydrates and from beta oxidation of fatty acids. The two-carbon acetyl group in acetyl-CoA is transferred to the four-carbon compound of oxaloacetate to form the six-carbon compound of citrate. In a series of reactions two carbons in citrate are oxidized to CO2 and the reaction pathway supplies NADH for use in the oxidative phosphorylation and other metabolic processes. The pathway also supplies important precursor metabolites including 2-oxoglutarate. At the end of the cycle the remaining four-carbon part is transformed back to oxaloacetate. According to the genome sequence data, many organisms seem to lack genes for the full cycle, but contain genes for specific segments.

## Modules complete in this genome
- Gluconeogenesis, oxaloacetate => fructose-6P (M00003)
- Pyruvate oxidation, pyruvate => acetyl-CoA (M00307)

## Related pathways
- Glycolysis / Gluconeogenesis; Ascorbate and aldarate metabolism; Fatty acid biosynthesis; Fatty acid degradation; Oxidative phosphorylation; Arginine biosynthesis; Alanine, aspartate and glutamate metabolism; Valine, leucine and isoleucine degradation; Tyrosine metabolism; D-Amino acid metabolism; Glyoxylate and dicarboxylate metabolism
